# Chromatin organisation > nucleosome remodeling > SWI/SNF chromatin remodeling complexes > plant-specific components > component LFR

Organism: Selaginella moellendorffii
Source: MapMan bin assignment (PLAZA 5.0)

Genes assigned to this bin (1):
- SMO230G0018

Identifier: 12.4.1.3.1
Parent bin: Chromatin organisation > nucleosome remodeling > SWI/SNF chromatin remodeling complexes > plant-specific components
